AMP biosynthesis via salvage pathway in Ruegeria atlantica

Class: Purine metabolism. Proteins placed by automatic annotation (unreviewed entries).

Sub-pathway: AMP from ADP
Step 1 of 1: adenylate kinase (EC 2.7.4.3). Genes: adk_1 (RUM4293_01180, A0A0N7LNF7), adk_2 (RUM4293_02701, A0A0P1EP88)
  AMP + ATP = 2 ADP [RHEA:12973]

Sub-pathway: AMP from adenine
Step 1 of 1: adenine phosphoribosyltransferase (EC 2.4.2.7). Genes: apt (RUM4293_01047, A0A0P1E228)
  AMP + diphosphate = 5-phospho-alpha-D-ribose 1-diphosphate + adenine [RHEA:16609]
